RrC9757_p1 targets
Raphanus raphanistrum, PlantRegMap

Method: promoter scan with the factor's binding motif, no further support

Genes with the motif in their promoter (399):
RrC6027_p1, RrC7474_p1, RrC39823_p1, RrC17082_p2, RrC131_p9, RrC1823_p4, RrC9860_p1, RrC2490_p5, RrC2964_p4, RrC1717_p1, RrC4318_p4, RrC4880_p1, RrC23061_p1, RrC12614_p1, RrC9252_p1, RrC5957_p1, RrC21243_p1, RrC1182_p6, RrC2809_p2, RrC14441_p1, RrC2931_p1, RrC146_p11, RrC3598_p2, RrC617_p1, RrC16946_p2,
RrC21025_p2, RrC13092_p1, RrC9360_p1, RrC24_p6, RrC6288_p1, RrC3235_p1, RrC2811_p2, RrC13199_p1, RrC541_p6, RrC9412_p3, RrC9805_p2, RrC1704_p3, RrC6652_p2, RrC31556_p1, RrC412_p3, RrC33366_p1, RrC10100_p1, RrC7780_p2, RrC700_p1, RrC26350_p1, RrC46_p14, RrC23368_p1, RrC423_p2, RrC997_p2, RrC45018_p1,
RrC3443_p4, RrC8255_p1, RrC4353_p2, RrC7172_p1, RrC1190_p1, RrC6091_p2, RrC95_p2, RrC7259_p2, RrC13272_p1, RrC54335_p1, RrC10098_p1, RrC6344_p1, RrC2514_p4, RrC9522_p2, RrC226_p9, RrC359_p3, RrC13790_p1, RrC1027_p3, RrC987_p2, RrC2519_p3, RrC3912_p3, RrC13269_p1, RrC9570_p4, RrC2418_p3, RrC10159_p1,
RrC3210_p2, RrC9622_p1, RrC6905_p1, RrC178_p7, RrC11839_p2, RrC6757_p2, RrC167_p3, RrC2059_p4, RrC2049_p2, RrC3851_p2, RrC1376_p2, RrC7028_p2, RrC5474_p1, RrC5998_p2, RrC793_p5, RrC172_p10, RrC2815_p2, RrC214_p2, RrC11382_p2, RrC23925_p1, RrC22_p4, RrC1008_p5, RrC21317_p1, RrC2235_p2, RrC27266_p1,
RrC857_p5, RrC3998_p3, RrC9845_p1, RrC5822_p1, RrC560_p3, RrC19830_p1, RrC608_p4, RrC560_p4, RrC17801_p1, RrC662_p1, RrC1441_p6, RrC2480_p1, RrC142_p6, RrC4706_p1, RrC2209_p4, RrC2148_p5, RrC524_p5, RrC18618_p1, RrC14094_p1, RrC59920_p1, RrC931_p3, RrC14324_p2, RrC10896_p2, RrC8252_p1, RrC369_p4,
RrC281_p8, RrC760_p4, RrC977_p2, RrC2436_p2, RrC1140_p4, RrC5532_p1, RrC8928_p2, RrC6863_p2, RrC2044_p2, RrC110_p1, RrC865_p1, RrC8767_p2, RrC2132_p2, RrC340_p6, RrC12469_p1, RrC13544_p1, RrC5609_p1, RrC440_p2, RrC25651_p1, RrC745_p3, RrC825_p2, RrC5951_p2, RrC3737_p3, RrC6133_p1, RrC21055_p1,
RrC7725_p2, RrC8095_p1, RrC1189_p3, RrC4223_p2, RrC1251_p6, RrC3435_p3, RrC179_p2, RrC9131_p2, RrC997_p1, RrC6463_p2, RrC973_p1, RrC5227_p2, RrC12117_p2, RrC10260_p2, RrC21133_p1, RrC1526_p1, RrC5846_p1, RrC5365_p1, RrC4293_p2, RrC11375_p2, RrC20528_p1, RrC235_p9, RrC1194_p3, RrC987_p3, RrC4572_p3,
RrC5301_p1, RrC3583_p5, RrC21131_p1, RrC4378_p3, RrC583_p3, RrC435_p9, RrC3739_p3, RrC9164_p2, RrC723_p5, RrC2697_p3, RrC13838_p1, RrC3820_p2, RrC546_p8, RrC1414_p2, RrC763_p2, RrC32441_p1, RrC732_p10, RrC24286_p1, RrC22422_p1, RrC8185_p1, RrC89_p10, RrC4004_p1, RrC8792_p1, RrC5401_p2, RrC15642_p1,
RrC8818_p1, RrC9454_p1, RrC1987_p2, RrC6034_p1, RrC10445_p1, RrC774_p7, RrC18_p3, RrC30610_p1, RrC475_p4, RrC4457_p3, RrC27070_p1, RrC570_p5, RrC2654_p1, RrC873_p5, RrC17827_p1, RrC11136_p1, RrC25570_p1, RrC518_p2, RrC2320_p2, RrC14690_p1, RrC35513_p1, RrC5392_p1, RrC7428_p1, RrC538_p3, RrC713_p6,
RrC1756_p1, RrC24314_p1, RrC11587_p2, RrC4150_p2, RrC8781_p1, RrC2360_p2, RrC21438_p1, RrC217_p8, RrC14855_p2, RrC12966_p1, RrC6721_p1, RrC32794_p1, RrC28_p7, RrC19531_p1, RrC10070_p1, RrC4591_p2, RrC4684_p1, RrC2258_p2, RrC6661_p1, RrC12925_p1, RrC5538_p3, RrC7025_p1, RrC3214_p1, RrC29822_p1, RrC6366_p1,
RrC3052_p3, RrC142_p1, RrC328_p7, RrC2671_p1, RrC692_p4, RrC12375_p1, RrC6318_p2, RrC14408_p2, RrC65_p11, RrC428_p8, RrC684_p6, RrC18864_p1, RrC12800_p1, RrC7081_p1, RrC10347_p1, RrC3330_p2, RrC7136_p1, RrC8523_p1, RrC12089_p2, RrC20148_p1, RrC249_p7, RrC3851_p3, RrC2830_p3, RrC16468_p1, RrC12_p15,
RrC302_p5, RrC1704_p4, RrC16325_p1, RrC1606_p3, RrC1052_p1, RrC5274_p1, RrC35_p1, RrC5066_p1, RrC11892_p1, RrC16301_p1, RrC879_p1, RrC10689_p2, RrC8042_p2, RrC9622_p2, RrC2537_p3, RrC6322_p2, RrC19_p11, RrC1421_p3, RrC7096_p1, RrC20_p17, RrC1155_p1, RrC6642_p1, RrC3372_p2, RrC16107_p1, RrC14902_p1,
RrC723_p4, RrC419_p2, RrC16174_p1, RrC10480_p1, RrC1485_p1, RrC8096_p1, RrC8596_p1, RrC8905_p2, RrC14464_p1, RrC1693_p2, RrC514_p5, RrC7900_p3, RrC38934_p1, RrC7413_p1, RrC7204_p2, RrC8976_p2, RrC14106_p2, RrC12661_p1, RrC208_p1, RrC519_p10, RrC5264_p1, RrC624_p8, RrC2986_p1, RrC906_p4, RrC2611_p2,
RrC12401_p1, RrC7714_p2, RrC315_p5, RrC2292_p1, RrC12336_p1, RrC23201_p2, RrC9547_p1, RrC12333_p2, RrC12283_p2, RrC6318_p3, RrC9861_p1, RrC9114_p1, RrC4931_p2, RrC2287_p3, RrC25641_p1, RrC1704_p5, RrC7798_p2, RrC2118_p4, RrC4351_p1, RrC3244_p2, RrC10574_p2, RrC11203_p1, RrC5315_p1, RrC8670_p1, RrC29599_p1,
RrC26685_p1, RrC7879_p2, RrC7922_p1, RrC13528_p1, RrC433_p2, RrC1248_p4, RrC13_p15, RrC598_p2, RrC2231_p5, RrC6000_p1, RrC2403_p2, RrC14108_p1, RrC22123_p1, RrC22_p3, RrC151_p5, RrC4706_p2, RrC1421_p2, RrC2_p11, RrC8581_p2, RrC523_p5, RrC7997_p2, RrC2223_p4, RrC9720_p1, RrC12299_p1, RrC218_p5,
RrC1482_p3, RrC5519_p2, RrC14855_p1, RrC3413_p2, RrC6934_p3, RrC6560_p1, RrC95_p10, RrC34131_p1, RrC23896_p2, RrC16396_p1, RrC10417_p1, RrC3648_p1, RrC4747_p1, RrC1150_p3, RrC5635_p3, RrC89_p4, RrC541_p4, RrC224_p2, RrC17841_p1, RrC8063_p1, RrC7499_p1, RrC2279_p4, RrC4565_p4, RrC3669_p2
